MapMan bin: Protein homeostasis > ubiquitin-proteasome system > membrane-associated protein degradation > ER-associated protein degradation (ERAD) > delivery to proteasome > ubiquitin shuttling factor (DDI1)
Species: Utricularia gibba
Database: MapMan bin assignment (PLAZA 5.0)
Identifier: 19.2.4.2.4.2
Parent bin: Protein homeostasis > ubiquitin-proteasome system > membrane-associated protein degradation > ER-associated protein degradation (ERAD) > delivery to proteasome

Genes assigned to this bin (2):
- unitig_899.g15266
- unitig_699.g19599
